MapMan bin: Cell cycle organisation > mitosis and meiosis > meiotic recombination > meiotic double strand break processing > regulatory protein for RAD50 nuclear import (PHS1)
Species: Medicago truncatula
Database: MapMan bin assignment (PLAZA 5.0)
Identifier: 13.3.5.3.2
Parent bin: Cell cycle organisation > mitosis and meiosis > meiotic recombination > meiotic double strand break processing

Genes assigned to this bin (2):
- Medtr8g069560
- Medtr2g079800
